Galactose metabolism in Leifsonia aquatica

Class: Carbohydrate metabolism. Proteins placed by automatic annotation (unreviewed entries).

Member: galactokinase (EC 2.7.1.6). Genes: galK (FHX33_003963, A0A7W4V0Z2)
  alpha-D-galactose + ATP = alpha-D-galactose 1-phosphate + ADP + H(+) [RHEA:13553]
Member: UDP-glucose--hexose-1-phosphate uridylyltransferase (EC 2.7.7.12). Genes: FHX33_003964 (A0A7W4V0A2)
  alpha-D-galactose 1-phosphate + UDP-alpha-D-glucose = alpha-D-glucose 1-phosphate + UDP-alpha-D-galactose [RHEA:13989]
Member: UDP-glucose 4-epimerase (EC 5.1.3.2). Genes: FHX33_000211 (A0A7W4USH5), FHX33_000199 (A0A7W4YHI2)
  UDP-alpha-D-glucose = UDP-alpha-D-galactose [RHEA:22168]
